Menaquinone biosynthesis in Candidatus Thermokryptus mobilis

Class: Quinol/quinone metabolism. Proteins placed by automatic annotation (unreviewed entries).

Sub-pathway: menaquinol from 1,4-dihydroxy-2-naphthoate
Step 1 of 2: 1,4-dihydroxy-2-naphthoate polyprenyltransferase (EC 2.5.1.74). Genes: menA (JGI1_00442, A0A0S4MTX1)
  an all-trans-polyprenyl diphosphate + 1,4-dihydroxy-2-naphthoate + H(+) = a 2-demethylmenaquinol + CO2 + diphosphate [RHEA:26478]
Step 2 of 2: demethylmenaquinone methyltransferase (EC 2.1.1.163). Genes: menG (JGI1_02004, A0A0S4NAF3)
  a 2-demethylmenaquinol + S-adenosyl-L-methionine = a menaquinol + S-adenosyl-L-homocysteine + H(+) [RHEA:42640]

Not placed at a step:
Member: aminodeoxyfutalosine synthase (EC 2.5.1.120). Genes: mqnE (JGI1_01976, A0A0S4N9T5)
  3-[(1-carboxyvinyl)-oxy]benzoate + S-adenosyl-L-methionine + H2O = 6-amino-6-deoxyfutalosine + hydrogencarbonate + L-methionine + H(+) [RHEA:33075]
Member: cyclic dehypoxanthinyl futalosine synthase (EC 1.21.98.1). Genes: mqnC (JGI1_01445, A0A0S4N5P6)
  dehypoxanthine futalosine + S-adenosyl-L-methionine = cyclic dehypoxanthinylfutalosinate + 5'-deoxyadenosine + L-methionine + H(+) [RHEA:33083]
Member: 5,8-dihydroxy-2-naphthoate synthase (EC 4.1.99.29). Genes: mqnD (JGI1_00922, A0A0S4MZ31)
  cyclic dehypoxanthinylfutalosinate = 1,4-dihydroxy-6-naphthoate + dihydroxyacetone [RHEA:33087]
Member: chorismate dehydratase (EC 4.2.1.151). Genes: mqnA (JGI1_01979, A0A0S4NDI1)
  chorismate = 3-[(1-carboxyvinyl)-oxy]benzoate + H2O [RHEA:40051]
Other members. Genes: JGI1_01955 (A0A0S4N9K7)
